Organism: Marinomonas profundimaris. Proteins placed by automatic annotation (unreviewed entries).

Member: glucose-1-phosphate adenylyltransferase (EC 2.7.7.27). Genes: glgC (D104_15355, W1RPL1)
  alpha-D-glucose 1-phosphate + ATP + H(+) = ADP-alpha-D-glucose + diphosphate [RHEA:12120]
Member: starch synthase (EC 2.4.1.21). Genes: glgA (D104_15350, W1RRY9)
  [(1->4)-alpha-D-glucosyl](n) + ADP-alpha-D-glucose = [(1->4)-alpha-D-glucosyl](n+1) + ADP + H(+) [RHEA:18189]
Other members. Genes: glgB (D104_00740, W1S2U6)

Pathway: glycogen biosynthesis (glycan biosynthesis) in Marinomonas profundimaris.
